A KEGG organism pathway
Organism: Actinomyces respiraculi (Prokaryotes > Bacteria > Actinomycetota > Actinomyces)
The steps and any description are KEGG's general ones. This genome's genes are matched to them by orthology.

## Reactions
Decaprenol phosphate + UDP-N-acetyl-D-glucosamine => GlcNAc-pyrophosphoryldecaprenol. UDP-N-acetyl-D-glucosamine + Decaprenol phosphate <=> UMP + GlcNAc-pyrophosphoryldecaprenol (R12075, EC 2.7.8.35). Catalysed by UDP-GlcNAc:undecaprenyl-phosphate/decaprenyl-phosphate GlcNAc-1-phosphate transferase: ID810_08910.
GlcNAc-pyrophosphoryldecaprenol + dTDP-L-rhamnose => Rhamnosyl-N-acetyl-glucosaminyl-decaprenyl diphosphate. dTDP-L-rhamnose + GlcNAc-pyrophosphoryldecaprenol <=> dTDP + Rhamnosyl-N-acetyl-glucosaminyl-decaprenyl diphosphate (R12077, EC 2.4.1.289). Catalysed by N-acetylglucosaminyl-diphospho-decaprenol L-rhamnosyltransferase: ID810_02155.

This pathway is Arabinogalactan biosynthesis - Mycobacterium - Actinomyces respiraculi.
KEGG pathway arep00572
Class: Metabolism > Glycan biosynthesis and metabolism

Just like lipoarabinomannan (map00571), arabinogalactan (AG) is a major heteropolysaccharide found on the mycobacterium cell wall. AG consists of a linear galactan chain of galactofuranosyl (Galf) residues covalently connected to peptidoglycan (PG), with branches of three similar arabinan chains comprising arabinofuranosyl (Araf) residues. The non-reducing ends of arabinans are often covalently attached to the long fatty acids of mycolic acids. Thus, the covalently linked network of PG and mycolylated AG, termed the mycolyl-arabinogalactan-peptidoglycan (mAGP) complex, forms an exceptionally robust cell wall and provides a permeability barrier to antibiotics.
